Organism: Lupinus albus
Source: MapMan bin assignment (PLAZA 5.0)

Genes assigned to this bin (6):
Lalb_Chr02g0141701, Lalb_Chr06g0161891, Lalb_Chr07g0189481, Lalb_Chr15g0090511, Lalb_Chr18g0060621, Lalb_Chr21g0305661

MapMan bin: External stimuli response > pathogen > pattern-triggered immunity (PTI) network > bacterial elicitor response > FLS2-BAK1 flagellin receptor complex > co-receptor kinase component (BAK1)
Identifier: 26.9.1.1.1.2
Parent bin: External stimuli response > pathogen > pattern-triggered immunity (PTI) network > bacterial elicitor response > FLS2-BAK1 flagellin receptor complex
